Pathway: Sulfur relay system - Photorhabdus asymbiotica
KEGG pathway pay04122
Organism: Photorhabdus asymbiotica (Prokaryotes > Bacteria > Enterobacteria > Photorhabdus)
Projected from a reference pathway through KEGG orthologs, so not all of it need apply to this organism.
Class: Genetic Information Processing > Folding, sorting and degradation

Interactions and regulation (reference wiring, genes placed by orthology)
  iscS/PAU_04154 [iscS] activates sseA.
  iscS/PAU_04154 [iscS] activates tusA.
  tusA activates tusD.
  tusD activates tusC and tusE.
  tusE activates trmU by binding.
  moaD binds moeB.
  moaD activates moaE.
  iscS/PAU_04154 [iscS] activates moeB.
  tusB activates tusC.
  iscS/PAU_04154 [iscS] activates PAU_03436 [thiI].
  PAU_03436 [thiI] binds thiF.
  thiS activates thiF.

Genes
  iscS (PAU_01362): cysteine desulfurase [K04487; EC 2.8.1.7]
  iscS (PAU_00158): cysteine desulfurase [K04487; EC 2.8.1.7]
  PAU_04154: conserved hypothetical protein [K04487; EC 2.8.1.7]
  sseA (PAU_02916): 3-mercaptopyruvate:cyanide sulfurtransferase [K01011; EC 2.8.1.1, 2.8.1.2]
  tusA (PAU_03736): sulfurtransferase [K04085; EC 2.8.1.-]
  tusB (PAU_00338): protein tusb (trna 2-thiouridine synthesizing protein b) [K07237]
  tusC (PAU_00337): protein tusc (trna 2-thiouridine synthesizing protein c) [K07236]
  tusD (PAU_00336): sulfurtransferase tusd [K07235; EC 2.8.1.-]
  tusE (PAU_02731): sulfurtransferase TusE [K11179; EC 2.8.1.-]
  trmU (PAU_01737): trna (5-methylaminomethyl-2-thiouridylate)-methyltransferase [K00566; EC 2.8.1.13]
  moaE (PAU_02931): molybdopterin converting factor subunit 2 [K03635; EC 2.8.1.12]
  moaA (PAU_02934): molybdenum cofactor biosynthesis protein a [K03639; EC 4.1.99.22]
  pqqE-4 (PAU_01228): coenzyme pqq synthesis protein e (pqqe-4) [K03639; EC 4.1.99.22]
  moaD (PAU_02932): molybdopterin biosynthesis (molybdopterin biosynthesis protein chain) [K03636]
  moeB (PAU_02903): molybdopterin biosynthesis protein [K21029; EC 2.7.7.80]
  moaC (PAU_02933): molybdenum cofactor biosynthesis protein c [K03637; EC 4.6.1.17]
  mog (PAU_00539): molybdopterin biosynthesis mog protein [K03831; EC 2.7.7.75]
  PAU_03436: Thiamine biosynthesis protein thiI [K03151; EC 2.8.1.4]
  thiS (PAU_00391): thiamin biosynthesis, probable sulfur donor [K03154]
  thiF (PAU_00392): 4-methyl-5-(beta-hydroxyethyl)thiazole monophosphate synthesis protein [K03148; EC 2.7.7.73]
